Organism: Raphanus sativus
Source: PlantRegMap
Method: promoter motif matches that lie in conserved elements or pass the FunTFBS conservation filter

Targets with a functional binding site (FunTFBS) (99):
Rsa1.0_00626.1_g00011.1 Rsa1.0_03424.1_g00001.1 Rsa1.0_00626.1_g00010.1 Rsa1.0_00046.1_g00004.1 Rsa1.0_01346.1_g00001.1 Rsa1.0_01411.1_g00001.1 Rsa1.0_01552.1_g00003.1 Rsa1.0_00244.1_g00008.1 Rsa1.0_01074.1_g00010.1 Rsa1.0_00309.1_g00001.1 Rsa1.0_00642.1_g00022.1 Rsa1.0_00748.1_g00015.1 Rsa1.0_00758.1_g00012.1 Rsa1.0_04646.1_g00003.1 Rsa1.0_00087.1_g00017.1 Rsa1.0_00024.1_g00009.1 Rsa1.0_01060.1_g00010.1 Rsa1.0_00632.1_g00013.1 Rsa1.0_00064.1_g00039.1 Rsa1.0_03962.1_g00003.1 Rsa1.0_00859.1_g00007.1 Rsa1.0_03783.1_g00002.1 Rsa1.0_00367.1_g00001.1 Rsa1.0_00939.1_g00010.1 Rsa1.0_00747.1_g00006.1
Rsa1.0_01067.1_g00001.1 Rsa1.0_00237.1_g00039.1 Rsa1.0_00758.1_g00011.1 Rsa1.0_00514.1_g00007.1 Rsa1.0_00271.1_g00003.1 Rsa1.0_03302.1_g00003.1 Rsa1.0_00336.1_g00022.1 Rsa1.0_01877.1_g00007.1 Rsa1.0_03362.1_g00002.1 Rsa1.0_00757.1_g00006.1 Rsa1.0_00571.1_g00004.1 Rsa1.0_03074.1_g00007.1 Rsa1.0_00110.1_g00011.1 Rsa1.0_00017.1_g00115.1 Rsa1.0_00417.1_g00032.1 Rsa1.0_00748.1_g00014.1 Rsa1.0_00129.1_g00024.1 Rsa1.0_01836.1_g00005.1 Rsa1.0_00033.1_g00042.1 Rsa1.0_06102.1_g00001.1 Rsa1.0_00488.1_g00010.1 Rsa1.0_00118.1_g00019.1 Rsa1.0_01300.1_g00001.1 Rsa1.0_00425.1_g00001.1 Rsa1.0_02865.1_g00003.1
Rsa1.0_00429.1_g00005.1 Rsa1.0_00855.1_g00007.1 Rsa1.0_02381.1_g00004.1 Rsa1.0_00441.1_g00012.1 Rsa1.0_05046.1_g00001.1 Rsa1.0_00471.1_g00011.1 Rsa1.0_00464.1_g00011.1 Rsa1.0_00469.1_g00005.1 Rsa1.0_00588.1_g00009.1 Rsa1.0_01692.1_g00001.1 Rsa1.0_04261.1_g00001.1 Rsa1.0_00464.1_g00012.1 Rsa1.0_05106.1_g00002.1 Rsa1.0_01435.1_g00004.1 Rsa1.0_02020.1_g00020.1 Rsa1.0_02798.1_g00005.1 Rsa1.0_04464.1_g00005.1 Rsa1.0_03424.1_g00002.1 Rsa1.0_00810.1_g00004.1 Rsa1.0_04394.1_g00002.1 Rsa1.0_03540.1_g00003.1 Rsa1.0_02621.1_g00003.1 Rsa1.0_03962.1_g00004.1 Rsa1.0_00387.1_g00043.1 Rsa1.0_02107.1_g00003.1
Rsa1.0_03203.1_g00002.1 Rsa1.0_06276.1_g00001.1 Rsa1.0_04679.1_g00002.1 Rsa1.0_00008.1_g00062.1 Rsa1.0_01898.1_g00005.1 Rsa1.0_03120.1_g00003.1 Rsa1.0_06864.1_g00001.1 Rsa1.0_02245.1_g00002.1 Rsa1.0_00889.1_g00003.1 Rsa1.0_00022.1_g00030.1 Rsa1.0_04297.1_g00002.1 Rsa1.0_00314.1_g00007.1 Rsa1.0_00019.1_g00037.1 Rsa1.0_01847.1_g00004.1 Rsa1.0_05110.1_g00001.1 Rsa1.0_03316.1_g00001.1 Rsa1.0_02467.1_g00005.1 Rsa1.0_00404.1_g00016.1 Rsa1.0_03872.1_g00003.1 Rsa1.0_04544.1_g00002.1 Rsa1.0_02422.1_g00009.1 Rsa1.0_01264.1_g00002.1 Rsa1.0_04617.1_g00002.1 Rsa1.0_01463.1_g00005.1

Targets with a motif in a conserved element (223):
Rsa1.0_02625.1_g00003.1, Rsa1.0_00168.1_g00016.1, Rsa1.0_02588.1_g00003.1, Rsa1.0_04292.1_g00002.1, Rsa1.0_05166.1_g00004.1, Rsa1.0_00168.1_g00027.1, Rsa1.0_00821.1_g00002.1, Rsa1.0_06455.1_g00003.1, Rsa1.0_04848.1_g00004.1, Rsa1.0_00224.1_g00028.1, Rsa1.0_02668.1_g00004.1, Rsa1.0_03912.1_g00005.1, Rsa1.0_02400.1_g00007.1, Rsa1.0_04383.1_g00003.1, Rsa1.0_04732.1_g00001.1, Rsa1.0_01029.1_g00010.1, Rsa1.0_00827.1_g00014.1, Rsa1.0_01142.1_g00008.1, Rsa1.0_00915.1_g00006.1, Rsa1.0_00168.1_g00018.1, Rsa1.0_00205.1_g00044.1, Rsa1.0_00835.1_g00017.1, Rsa1.0_00305.1_g00016.1, Rsa1.0_00325.1_g00014.1, Rsa1.0_00638.1_g00003.1,
Rsa1.0_03711.1_g00006.1, Rsa1.0_00541.1_g00006.1, Rsa1.0_00196.1_g00022.1, Rsa1.0_02298.1_g00003.1, Rsa1.0_00119.1_g00038.1, Rsa1.0_00920.1_g00023.1, Rsa1.0_04250.1_g00003.1, Rsa1.0_00825.1_g00018.1, Rsa1.0_00385.1_g00020.1, Rsa1.0_01470.1_g00006.1, Rsa1.0_00173.1_g00012.1, Rsa1.0_00810.1_g00011.1, Rsa1.0_01029.1_g00002.1, Rsa1.0_00049.1_g00007.1, Rsa1.0_00961.1_g00012.1, Rsa1.0_00212.1_g00005.1, Rsa1.0_03610.1_g00002.1, Rsa1.0_02625.1_g00004.1, Rsa1.0_00169.1_g00020.1, Rsa1.0_00245.1_g00009.1, Rsa1.0_01201.1_g00002.1, Rsa1.0_00164.1_g00015.1, Rsa1.0_02949.1_g00007.1, Rsa1.0_01685.1_g00007.1, Rsa1.0_00004.1_g00019.1,
Rsa1.0_00295.1_g00001.1, Rsa1.0_02165.1_g00006.1, Rsa1.0_05545.1_g00004.1, Rsa1.0_00907.1_g00009.1, Rsa1.0_00672.1_g00008.1, Rsa1.0_04601.1_g00002.1, Rsa1.0_01229.1_g00005.1, Rsa1.0_00249.1_g00006.1, Rsa1.0_04708.1_g00001.1, Rsa1.0_04500.1_g00002.1, Rsa1.0_00302.1_g00022.1, Rsa1.0_05177.1_g00001.1, Rsa1.0_00582.1_g00008.1, Rsa1.0_00811.1_g00007.1, Rsa1.0_01039.1_g00007.1, Rsa1.0_00241.1_g00012.1, Rsa1.0_00363.1_g00012.1, Rsa1.0_00288.1_g00017.1, Rsa1.0_00002.1_g00024.1, Rsa1.0_00356.1_g00009.1, Rsa1.0_00827.1_g00013.1, Rsa1.0_00576.1_g00006.1, Rsa1.0_00185.1_g00013.1, Rsa1.0_01199.1_g00005.1, Rsa1.0_03170.1_g00002.1,
Rsa1.0_00990.1_g00012.1, Rsa1.0_00566.1_g00017.1, Rsa1.0_00363.1_g00006.1, Rsa1.0_03001.1_g00002.1, Rsa1.0_00959.1_g00002.1, Rsa1.0_04383.1_g00002.1, Rsa1.0_01753.1_g00003.1, Rsa1.0_02478.1_g00001.1, Rsa1.0_01769.1_g00005.1, Rsa1.0_05707.1_g00003.1, Rsa1.0_00582.1_g00007.1, Rsa1.0_00821.1_g00003.1, Rsa1.0_00758.1_g00015.1, Rsa1.0_02888.1_g00009.1, Rsa1.0_04590.1_g00002.1, Rsa1.0_00205.1_g00012.1, Rsa1.0_00929.1_g00009.1, Rsa1.0_01591.1_g00011.1, Rsa1.0_03391.1_g00001.1, Rsa1.0_05964.1_g00003.1, Rsa1.0_01559.1_g00011.1, Rsa1.0_00104.1_g00036.1, Rsa1.0_04378.1_g00003.1, Rsa1.0_03631.1_g00003.1, Rsa1.0_00504.1_g00014.1,
Rsa1.0_01783.1_g00008.1, Rsa1.0_00300.1_g00019.1, Rsa1.0_00108.1_g00056.1, Rsa1.0_04134.1_g00004.1, Rsa1.0_04855.1_g00001.1, Rsa1.0_00323.1_g00020.1, Rsa1.0_00677.1_g00013.1, Rsa1.0_00161.1_g00022.1, Rsa1.0_01595.1_g00007.1, Rsa1.0_00041.1_g00008.1, Rsa1.0_00065.1_g00061.1, Rsa1.0_00784.1_g00005.1, Rsa1.0_00087.1_g00110.1, Rsa1.0_03820.1_g00001.1, Rsa1.0_00003.1_g00013.1, Rsa1.0_00275.1_g00012.1, Rsa1.0_01075.1_g00004.1, Rsa1.0_00589.1_g00028.1, Rsa1.0_01195.1_g00012.1, Rsa1.0_00345.1_g00001.1, Rsa1.0_04489.1_g00004.1, Rsa1.0_00218.1_g00038.1, Rsa1.0_00223.1_g00001.1, Rsa1.0_00959.1_g00005.1, Rsa1.0_00108.1_g00057.1,
Rsa1.0_00254.1_g00017.1, Rsa1.0_00741.1_g00007.1, Rsa1.0_00300.1_g00020.1, Rsa1.0_03306.1_g00003.1, Rsa1.0_01335.1_g00004.1, Rsa1.0_00036.1_g00022.1, Rsa1.0_05398.1_g00003.1, Rsa1.0_01412.1_g00010.1, Rsa1.0_00198.1_g00030.1, Rsa1.0_01588.1_g00008.1, Rsa1.0_01281.1_g00015.1, Rsa1.0_01581.1_g00006.1, Rsa1.0_01794.1_g00003.1, Rsa1.0_00356.1_g00010.1, Rsa1.0_01696.1_g00017.1, Rsa1.0_00425.1_g00026.1, Rsa1.0_01987.1_g00002.1, Rsa1.0_00740.1_g00004.1, Rsa1.0_01104.1_g00005.1, Rsa1.0_00306.1_g00012.1, Rsa1.0_04369.1_g00005.1, Rsa1.0_00295.1_g00020.1, Rsa1.0_00910.1_g00005.1, Rsa1.0_00226.1_g00018.1, Rsa1.0_05623.1_g00003.1,
Rsa1.0_03038.1_g00004.1, Rsa1.0_04515.1_g00002.1, Rsa1.0_00130.1_g00024.1, Rsa1.0_02340.1_g00008.1, Rsa1.0_02848.1_g00006.1, Rsa1.0_00275.1_g00013.1, Rsa1.0_02588.1_g00002.1, Rsa1.0_01104.1_g00006.1, Rsa1.0_00655.1_g00015.1, Rsa1.0_00661.1_g00027.1, Rsa1.0_00043.1_g00026.1, Rsa1.0_00071.1_g00056.1, Rsa1.0_01474.1_g00010.1, Rsa1.0_02034.1_g00008.1, Rsa1.0_00119.1_g00022.1, Rsa1.0_01184.1_g00006.1, Rsa1.0_00049.1_g00015.1, Rsa1.0_04344.1_g00004.1, Rsa1.0_03944.1_g00002.1, Rsa1.0_00357.1_g00002.1, Rsa1.0_01487.1_g00003.1, Rsa1.0_01485.1_g00012.1, Rsa1.0_00340.1_g00034.1, Rsa1.0_00492.1_g00012.1, Rsa1.0_01827.1_g00005.1,
Rsa1.0_01591.1_g00012.1, Rsa1.0_00108.1_g00022.1, Rsa1.0_01179.1_g00004.1, Rsa1.0_00286.1_g00007.1, Rsa1.0_00472.1_g00031.1, Rsa1.0_00740.1_g00003.1, Rsa1.0_01281.1_g00014.1, Rsa1.0_06336.1_g00001.1, Rsa1.0_00197.1_g00016.1, Rsa1.0_00594.1_g00004.1, Rsa1.0_03965.1_g00001.1, Rsa1.0_00372.1_g00009.1, Rsa1.0_01485.1_g00004.1, Rsa1.0_04344.1_g00003.1, Rsa1.0_00018.1_g00026.1, Rsa1.0_00178.1_g00001.1, Rsa1.0_02650.1_g00006.1, Rsa1.0_01983.1_g00003.1, Rsa1.0_01803.1_g00015.1, Rsa1.0_00760.1_g00002.1, Rsa1.0_00418.1_g00005.1, Rsa1.0_00503.1_g00016.1, Rsa1.0_02173.1_g00002.1, Rsa1.0_00285.1_g00003.1, Rsa1.0_03631.1_g00002.1,
Rsa1.0_00064.1_g00033.1, Rsa1.0_00198.1_g00029.1, Rsa1.0_02253.1_g00009.1, Rsa1.0_03873.1_g00001.1, Rsa1.0_00224.1_g00021.1, Rsa1.0_06604.1_g00002.1, Rsa1.0_02924.1_g00002.1, Rsa1.0_00935.1_g00006.1, Rsa1.0_05473.1_g00003.1, Rsa1.0_01600.1_g00007.1, Rsa1.0_00370.1_g00003.1, Rsa1.0_03282.1_g00005.1, Rsa1.0_00433.1_g00005.1, Rsa1.0_00425.1_g00025.1, Rsa1.0_00648.1_g00011.1, Rsa1.0_00385.1_g00019.1, Rsa1.0_00123.1_g00021.1, Rsa1.0_02859.1_g00003.1, Rsa1.0_02672.1_g00005.1, Rsa1.0_03912.1_g00006.1, Rsa1.0_00841.1_g00004.1, Rsa1.0_00504.1_g00016.1, Rsa1.0_00675.1_g00017.1

Regulon: Rsa1.0_00489.1_g00007.1 targets
